Lysine biosynthesis I

Organism: Cannabis sativa
Source: Plant Reactome R-CSC-1119273; GO: obsolete L-lysine biosynthetic process via diaminopimelate and N-succinyl-2-amino-6-ketopimelate (GO:0033359)

Inferred computationally, by protein orthology, from the curated rice pathway; names of forms and residue numbers follow that pathway's proteins.

Parent pathway: Amino acid biosynthesis

Steps, following the curated links (steps without a link are placed after those that make their inputs):

1. aspartate kinase
L-Asp + ATP → L-aspartyl-4-phosphate + ADP
Location: cytosol
Enzyme or catalyst: aspartate kinase, aspartate kinase activity (EC 2.7.2.4)
Where:
  L-Asp = L-aspartate(1-)
  L-aspartyl-4-phosphate = 4-phospho-L-aspartic acid
  aspartate kinase = any of Homologues of aspartokinase (LOC_OS03G63330.1), LOC115713163
  Homologues of aspartokinase (LOC_OS03G63330.1) = any of LOC115715268, LOC115700829
Next: step 2
Leads on, in another pathway, to: aspartate-semialdehyde dehydrogenase plastidic (in Lysine biosynthesis VI)

2. aspartate-semialdehyde dehydrogenase
L-aspartyl-4-phosphate + NADPH + H+ → L-aspartate-semialdehyde + NADP+ + Pi
Location: cytosol
Enzyme or catalyst: aspartate-semialdehyde dehydrogenase, aspartate-semialdehyde dehydrogenase (NADP+) activity (EC 1.2.1.11)
Where:
  L-aspartate-semialdehyde = L-aspartic 4-semialdehyde
  aspartate-semialdehyde dehydrogenase = any of Homologues of semialdehyde dehydrogenase (LOC_OS03G42110.1), evm.TU.07.1693
  Homologues of semialdehyde dehydrogenase (LOC_OS03G42110.1) = any of evm.TU.01.482, evm.TU.01.484
Next: step 3
Leads on, in another pathway, to: homoserine dehydrogenase (in Homoserine biosynthesis)

3. dihydrodipicolinate synthase
L-aspartate-semialdehyde + PYR → L-2,3-dihydrodipicolinate + 2 H2O
Location: cytosol
Enzyme or catalyst: evm.TU.02.2341, 4-hydroxy-tetrahydrodipicolinate synthase activity (EC 4.3.3.7)
Where:
  PYR = pyruvate
  L-2,3-dihydrodipicolinate = (S)-2,3-dihydrodipicolinic acid
Next: step 4
Leads on, in another pathway, to: dihydrodipicolinate reductase plastidic (in Lysine biosynthesis VI)

4. dihydrodipicolinate reductase
L-2,3-dihydrodipicolinate + NAD(P)H + H+ → tetrahydrodipicolinate + NAD(P)+
Location: cytosol
Enzyme or catalyst: dihydrodipicolinate reductase, 4-hydroxy-tetrahydrodipicolinate reductase activity (EC 1.17.1.8)
Where:
  NAD(P)H = any of NADH, NADPH
  tetrahydrodipicolinate = (S)-2,3,4,5-tetrahydrodipicolinate(2-)
  NAD(P)+ = any of NAD+, NADP+
  dihydrodipicolinate reductase = any of Homologues of dihydrodipicolinate reductase (LOC_OS03G02570.1), Homologues of semialdehyde dehydrogenase (LOC_OS03G42110.1), evm.TU.01.844, Homologues of glyceraldehyde-3-phosphate dehydrogenase (LOC_OS04G40950.1), LOC115705493, Homologues of glyceraldehyde-3-phosphate dehydrogenase (LOC_OS08G03290.1)
  Homologues of dihydrodipicolinate reductase (LOC_OS03G02570.1) = any of LOC115716632, evm.TU.05.838
  Homologues of glyceraldehyde-3-phosphate dehydrogenase (LOC_OS04G40950.1) = any of evm.TU.04.365, evm.TU.03.294
  Homologues of glyceraldehyde-3-phosphate dehydrogenase (LOC_OS08G03290.1) = any of evm.TU.04.365, evm.TU.03.294
Leads on, in another pathway, to: diaminopimelate aminotransferase plastidic (in Lysine biosynthesis VI)

5. diaminopimelate decarboxylase
meso-diaminopimelate → CO2 + L-Lys
Location: cytosol
Enzyme or catalyst: LOC115706734, diaminopimelate decarboxylase activity (EC 4.1.1.20)
Where:
  meso-diaminopimelate = meso-2,6-diaminopimelic acid
  L-Lys = L-lysinium(1+)

Members (14): LOC115700829, LOC115705493, LOC115706734, LOC115713163, LOC115715268, LOC115716632, evm.TU.01.482, evm.TU.01.484, evm.TU.01.844, evm.TU.02.2341, evm.TU.03.294, evm.TU.04.365, evm.TU.05.838, evm.TU.07.1693